One subsystem of EMBL GEMs Lactobacillus collinoides DSM 20515 JCM 1123, a genome-scale metabolic model of Lactobacillus collinoides DSM 20515 JCM 1123: 5 reactions and 3 genes.
The model file names no subsystems; reactions are grouped by the subsystem or pathway that their identifiers have in BiGG, VMH, KEGG or MetaCyc, so a group may be only a fragment of its pathway.

1. Nicotinate-mononucleotide adenylyltransferase, EC 6.3.5.1
   ATP + Deamino-NAD+ + L-Glutamine + H2O => AMP + L-Glutamate + H+ + NAD+ + Diphosphate  (cytosol)
   Genes: WP_054759971.1

2. Nicotinamide ribonucleotide phosphohydrolase, EC 3.1.3.5
   H2O + NMN => Phosphate + N Ribosylnicotinamide C11H15N2O5  (cytosol)
   Genes: WP_056997174.1

3. Purine nucleoside phosphorylase, EC 2.4.2.1
   Phosphate + N Ribosylnicotinamide C11H15N2O5 <=> H+ + Nicotinamide + Alpha-D-Ribose 1-phosphate  (cytosol)
   Genes: WP_054762069.1

4. Nucleotide phosphatase, EC 2.4.2.1
   H+ + Nicotinate + Alpha-D-Ribose 1-phosphate => Phosphate + Nicotinate D-ribonucleoside  (cytosol)

5. Nicotinate D-ribonucleotide synthase (ATP), EC 2.7.1.173
   ATP + Nicotinate D-ribonucleoside => ADP + H+ + Nicotinate D-ribonucleotide  (cytosol)
   Genes: WP_056997174.1

Subsystem: NAD Metabolism